Sesquiterpenoid and triterpenoid biosynthesis - Myxococcus landrumensis
KEGG pathway mlan00909
Organism: Myxococcus landrumensis (Prokaryotes > Bacteria > Myxococcota > Myxococcus)
Genes are placed on KEGG's reference pathway by orthology. The organism may not use every step.
Only part of this genome's gene assignments is listed here.
Class: Metabolism > Metabolism of terpenoids and polyketides

Sesquiterpenoids (C15 terpenoids) are a group of terpenoids consisting of three isoprene units. They are derive from farnesyl diphosphate (FPP) and can be cyclized to produce various skeletal structures. Sesquiterpenoid biosynthesis begins with the loss of diphosphate from FPP under the action of sesquiterpene synthesis enzymes, generating an allylic cation that is highly susceptible to intramolecular attacks. Cyclization of the farnesyl cation may take place onto either of the remaining double bonds with the result that 6-, 10-, or 11-membered rings may be formed. Many sesquiterpenoids have been isolated from plants, fungi, marine organisms, and Streptomyces species. This map shows a few examples of acyclic and cyclic sesquiterpenoids.

Reactions
- trans,trans-Farnesyl diphosphate => Pentalenene. trans,trans-Farnesyl diphosphate <=> Pentalenene + Diphosphate (R02305, EC 4.2.3.7). Catalysed by pentalenene synthase: JY572_00075.
- trans,trans-Farnesyl diphosphate => (1E,4S,5E,7R)-Germacra-1(10),5-dien-11-ol. trans,trans-Farnesyl diphosphate + H2O <=> (1E,4S,5E,7R)-Germacra-1(10),5-dien-11-ol + Diphosphate (R07647, EC 4.2.3.22). Catalysed by germacradienol/geosmin synthase: JY572_33295.
- (1E,4S,5E,7R)-Germacra-1(10),5-dien-11-ol => Geosmin. (1E,4S,5E,7R)-Germacra-1(10),5-dien-11-ol + H2O <=> Geosmin + Acetone (R09487, EC 4.1.99.16). Catalysed by germacradienol/geosmin synthase: JY572_33295.
- trans,trans-Farnesyl diphosphate => (-)-Germacrene D. trans,trans-Farnesyl diphosphate <=> (-)-Germacrene D + Diphosphate (R07648, EC 4.2.3.75). Catalysed by germacradienol/geosmin synthase: JY572_33295.
